# Cyanoamino acid metabolism - Pseudomonas luteola
KEGG pathway plul00460
Organism: Pseudomonas luteola (Prokaryotes > Bacteria > other Gammaproteobacteria > Pseudomonas)
Projected from a reference pathway through KEGG orthologs, so not all of it need apply to this organism.
Class: Metabolism > Metabolism of other amino acids

Reactions
  Formamide => Ammonia. Formamide + H2O <=> Formate + Ammonia (R00524, EC 3.5.1.49). Catalysed by formamidase: FOB45_03010.
  L-Asparagine => L-Aspartate. L-Asparagine + H2O <=> L-Aspartate + Ammonia (R00485, EC 3.5.1.1). Catalysed by L-asparaginase: FOB45_24630, FOB45_25495.
  3-Cyano-L-alanine => gamma-Glutamyl-beta-cyanoalanine. 3-Cyano-L-alanine + L-Glutamate <=> gamma-Glutamyl-beta-cyanoalanine + H2O (R03970, EC 2.3.2.2). Catalysed by gamma-glutamyltranspeptidase / glutathione hydrolase: FOB45_16395, ggt (FOB45_03130).
  3-Aminopropiononitrile => gamma-Glutamyl-beta-aminopropiononitrile. 3-Aminopropiononitrile + L-Glutamate <=> gamma-Glutamyl-beta-aminopropiononitrile + H2O (R03971, EC 2.3.2.2). Catalysed by gamma-glutamyltranspeptidase / glutathione hydrolase: FOB45_16395, ggt.
  Dhurrin => (S)-4-Hydroxymandelonitrile. Dhurrin + H2O <=> (S)-4-Hydroxymandelonitrile + beta-D-Glucose (R10035, EC 3.2.1.21). Catalysed by beta-glucosidase: FOB45_06540, FOB45_06930, FOB45_26705, bglX (FOB45_15660), FOB45_16225.
  Glycine <=> L-Serine. 5,10-Methylenetetrahydrofolate + Glycine + H2O <=> Tetrahydrofolate + L-Serine (R00945, EC 2.1.2.1). Catalysed by glycine hydroxymethyltransferase: FOB45_21190, FOB45_26140.
  Prunasin => Mandelonitrile. Prunasin + H2O <=> Mandelonitrile + D-Glucose (R02558, EC 3.2.1.21). Catalysed by beta-glucosidase: FOB45_06540, FOB45_06930, FOB45_26705, bglX, FOB45_16225.
  Amygdalin => Prunasin. Prunasin + D-Glucose <=> Amygdalin + H2O (R02985, EC 3.2.1.21). Catalysed by beta-glucosidase: FOB45_06540, FOB45_06930, FOB45_26705, bglX, FOB45_16225.
  Lotaustralin => (2R)-2-Hydroxy-2-methylbutanenitrile. Lotaustralin + H2O <=> (2R)-2-Hydroxy-2-methylbutanenitrile + beta-D-Glucose (R10039, EC 3.2.1.21). Catalysed by beta-glucosidase: FOB45_06540, FOB45_06930, FOB45_26705, bglX, FOB45_16225.
  Linamarin => Acetone cyanohydrin. Linamarin + H2O <=> Acetone cyanohydrin + beta-D-Glucose (R10040, EC 3.2.1.21). Catalysed by beta-glucosidase: FOB45_06540, FOB45_06930, FOB45_26705, bglX, FOB45_16225.
